Quorum sensing - Antarcticibacterium flavum
KEGG pathway afla02024
Organism: Antarcticibacterium flavum (Prokaryotes > Bacteria > Bacteroidota > Antarcticibacterium)
The steps and any description are KEGG's general ones. This genome's genes are matched to them by orthology.
Class: Cellular Processes > Cellular community - prokaryotes

## Genes
* FHG64_13995: anthranilate synthase component I family protein [K01657; EC 4.1.3.27]
* FHG64_13990: aminodeoxychorismate/anthranilate synthase component II [K01658; EC 4.1.3.27]
* FHG64_07205: gliding motility-associated C-terminal domain-containing protein [K20276]
* FHG64_13555: hypothetical protein [K20276]
* FHG64_14525: HYR domain-containing protein [K20276]
* FHG64_03515: AMP-binding protein [K01897; EC 6.2.1.3]
* FHG64_00375: Crp/Fnr family transcriptional regulator [K10914]
* ribD (FHG64_14410): bifunctional diaminohydroxyphosphoribosylaminopyrimidine deaminase/5-amino-6-(5-phosphoribosylamino)uracil reductase RibD [K11752; EC 3.5.4.26, 1.1.1.193]
* FHG64_10100: efflux transporter outer membrane subunit [K18139]
* yidC (FHG64_16610): membrane protein insertase YidC [K03217]
* FHG64_06780: protein translocase subunit SecDF [K12257]
* secE (FHG64_15400): preprotein translocase subunit SecE [K03073]
* secG (FHG64_12550): preprotein translocase subunit SecG [K03075]
* secY (FHG64_07005): preprotein translocase subunit SecY [K03076]
* yajC (FHG64_15130): preprotein translocase subunit YajC [K03210]
* secA (FHG64_04725): preprotein translocase subunit SecA [K03070; EC 7.4.2.8]
* ftsY (FHG64_15650): signal recognition particle-docking protein FtsY [K03110]
* FHG64_06895: signal recognition particle protein [K03106; EC 3.6.5.4]
* FHG64_03375: response regulator [K02490]
